Glycine, serine and threonine metabolism - Ketogulonicigenium vulgare Y25
KEGG pathway kvu00260
Organism: Ketogulonicigenium vulgare Y25 (Prokaryotes > Bacteria > Alphaproteobacteria > Ketogulonicigenium)
Projected from a reference pathway through KEGG orthologs, so not all of it need apply to this organism.
Class: Metabolism > Amino acid metabolism

Serine is derived from 3-phospho-D-glycerate, an intermediate of glycolysis, and glycine is derived from serine. Threonine is an essential amino acid, which animals cannot synthesize. In bacteria and plants, threonine is derived from aspartate.

Serine biosynthesis, glycerate-3P => serine (module M00020, complete in this genome):
Step 1: 3-Phospho-D-glycerate <=> 3-Phosphonooxypyruvate. 3-Phospho-D-glycerate + NAD+ <=> 3-Phosphonooxypyruvate + NADH + H+ (R01513, EC 1.1.1.95). Catalysed by D-3-phosphoglycerate dehydrogenase / 2-oxoglutarate reductase: EIO_0005, serA (EIO_2961).
Step 2: 3-Phosphonooxypyruvate <=> O-Phospho-L-serine. O-Phospho-L-serine + 2-Oxoglutarate <=> 3-Phosphonooxypyruvate + L-Glutamate (R04173, EC 2.6.1.52). Catalysed by phosphoserine aminotransferase: EIO_0004.
Step 3: O-Phospho-L-serine => L-Serine. O-Phospho-L-serine + H2O <=> L-Serine + Orthophosphate (R00582, EC 3.1.3.3). Catalysed by phosphoserine phosphatase: EIO_2866.

Glycine cleavage system (module M00621, complete in this genome):
Step 1: Glycine + Lipoylprotein <=> [Protein]-S8-aminomethyldihydrolipoyllysine + CO2 (R03425, EC 1.4.4.2). Catalysed by glycine cleavage system P protein (glycine dehydrogenase): EIO_1627.
Step 2: [Protein]-S8-aminomethyldihydrolipoyllysine + Tetrahydrofolate <=> Dihydrolipoylprotein + 5,10-Methylenetetrahydrofolate + Ammonia (R04125, EC 2.1.2.10). Catalysed by glycine cleavage system T protein (aminomethyltransferase): EIO_1625.
Step 3: Dihydrolipoylprotein => Lipoylprotein. Dihydrolipoylprotein + NAD+ <=> Lipoylprotein + NADH + H+ (R03815, EC 1.8.1.4). Catalysed by dihydrolipoyl dehydrogenase: EIO_0111, EIO_0414.
Step 4: From the substrate of step 2: Glycine + Tetrahydrofolate => Ammonia + 5,10-Methylenetetrahydrofolate. Glycine + Tetrahydrofolate + NAD+ <=> 5,10-Methylenetetrahydrofolate + Ammonia + CO2 + NADH + H+ (R01221, EC 1.4.1.27). Catalysed by glycine cleavage system P protein (glycine dehydrogenase): EIO_1627; dihydrolipoyl dehydrogenase: EIO_0111, EIO_0414; glycine cleavage system T protein (aminomethyltransferase): EIO_1625; glycine cleavage system H protein: EIO_1626.

Threonine biosynthesis, aspartate => homoserine => threonine (module M00018, partly present):
Step 1: L-Aspartate => 4-Phospho-L-aspartate. ATP + L-Aspartate <=> ADP + 4-Phospho-L-aspartate (R00480, EC 2.7.2.4). Catalysed by aspartate kinase: EIO_0333.
Step 2: 4-Phospho-L-aspartate => L-Aspartate 4-semialdehyde. L-Aspartate 4-semialdehyde + Orthophosphate + NADP+ <=> 4-Phospho-L-aspartate + NADPH + H+ (R02291, EC 1.2.1.11). Catalysed by aspartate-semialdehyde dehydrogenase: EIO_0469.
Step 3: L-Aspartate 4-semialdehyde <=> L-Homoserine. L-Homoserine + NAD+ <=> L-Aspartate 4-semialdehyde + NADH + H+ (R01773, EC 1.1.1.3). Catalysed by homoserine dehydrogenase: EIO_2461. Alternatively: L-Homoserine + NADP+ <=> L-Aspartate 4-semialdehyde + NADPH + H+ (R01775, EC 1.1.1.3). Catalysed by homoserine dehydrogenase: EIO_2461.
Step 4: L-Homoserine => O-Phospho-L-homoserine. Reaction R01771. No gene is listed for this step.
Step 5: O-Phospho-L-homoserine => L-Threonine. O-Phospho-L-homoserine + H2O <=> L-Threonine + Orthophosphate (R01466, EC 4.2.3.1). Catalysed by threonine synthase: EIO_0774.

Further reactions:
Glycine <=> L-Serine. 5,10-Methylenetetrahydrofolate + Glycine + H2O <=> Tetrahydrofolate + L-Serine (R00945, EC 2.1.2.1). Catalysed by glycine hydroxymethyltransferase: glyA (EIO_2173).
L-Serine => Pyruvate. L-Serine <=> Pyruvate + Ammonia (R00220, EC 4.3.1.19). Catalysed by threonine dehydratase: EIO_0101, EIO_2737.
L-Threonine <=> Glycine. L-Threonine <=> Glycine + Acetaldehyde (R00751, EC 4.1.2.48). Catalysed by threonine aldolase: EIO_0935.
Aminoacetone => Methylglyoxal. Aminoacetone + H2O + Oxygen <=> Methylglyoxal + Ammonia + Hydrogen peroxide (R02529, EC 1.4.3.4). Catalysed by monoamine oxidase: EIO_2949.
Glycine <=> Glyoxylate. Glycine + 2-Oxoglutarate <=> Glyoxylate + L-Glutamate (R00372, EC 2.6.1.44). Catalysed by alanine-glyoxylate transaminase / serine-glyoxylate transaminase / serine-pyruvate transaminase: EIO_2210.
Glycine => 5-Aminolevulinate. Succinyl-CoA + Glycine <=> 5-Aminolevulinate + CoA + CO2 (R00830, EC 2.3.1.37). Catalysed by 5-aminolevulinate synthase: EIO_1198.
Glycine <=> L-Allothreonine. L-Allothreonine <=> Glycine + Acetaldehyde (R06171, EC 4.1.2.48). Catalysed by threonine aldolase: EIO_0935.
L-Threonine => 2-Oxobutanoate. L-Threonine <=> 2-Oxobutanoate + Ammonia (R00996, EC 4.3.1.19). Catalysed by threonine dehydratase: EIO_0101, EIO_2737.
L-Serine <=> Hydroxypyruvate. L-Serine + Pyruvate <=> Hydroxypyruvate + L-Alanine (R00585, EC 2.6.1.51). Catalysed by alanine-glyoxylate transaminase / serine-glyoxylate transaminase / serine-pyruvate transaminase: EIO_2210.
L-Serine <=> Glycine. L-Serine + Glyoxylate <=> Hydroxypyruvate + Glycine (R00588, EC 2.6.1.45). Catalysed by alanine-glyoxylate transaminase / serine-glyoxylate transaminase / serine-pyruvate transaminase: EIO_2210.
L-Serine => L-Tryptophan. L-Serine + Indoleglycerol phosphate <=> L-Tryptophan + D-Glyceraldehyde 3-phosphate + H2O (R02722, EC 4.2.1.20). Catalysed by tryptophan synthase alpha chain: EIO_0732; tryptophan synthase beta chain: EIO_0728.
D-Glycerate => 2-Phospho-D-glycerate. D-Glycerate + ATP <=> 2-Phospho-D-glycerate + ADP (R08572, EC 2.7.1.165). Catalysed by glycerate 2-kinase: EIO_1613.
2-Phospho-D-glycerate <=> 3-Phospho-D-glycerate (R01518, EC 5.4.2.12). Catalysed by 2,3-bisphosphoglycerate-independent phosphoglycerate mutase: gpmI (EIO_2619).

Compounds on the reference map, across all species:
CO2; Ammonia; Pyruvate; Glycine; Glyoxylate; L-Aspartate; L-Serine; L-Tryptophan; L-Cysteine; Tetrahydrofolate; 2-Oxobutanoate; Choline; 5,10-Methylenetetrahydrofolate; Hydroxypyruvate; L-Threonine; 3-Phospho-D-glycerate; Sarcosine; D-Glycerate; L-Homoserine; Creatine; 5-Aminolevulinate; L-Aspartate 4-semialdehyde; Methylglyoxal; Betaine aldehyde; Guanidinoacetate; 2-Phospho-D-glycerate; Betaine; D-Serine; 1,3-Diaminopropane; O-Phospho-L-serine; N,N-Dimethylglycine; O-Phospho-L-homoserine; [Protein]-S8-aminomethyldihydrolipoyllysine; Aminoacetone; Lipoylprotein; L-Cystathionine; Phosphatidylserine; Dihydrolipoylprotein; 4-Phospho-L-aspartate; (R)-1-Aminopropan-2-ol; 3-Phosphonooxypyruvate; L-2,4-Diaminobutanoate; L-2-Amino-3-oxobutanoic acid; L-Allothreonine; Ectoine; N(gamma)-Acetyldiaminobutyrate; 5-Hydroxyectoine; N(alpha)-Acetyl-L-2,4-diaminobutyrate

Modules complete in this genome:
Serine biosynthesis, glycerate-3P => serine (M00020)
Glycine cleavage system (M00621)

Related pathways:
Glycolysis / Gluconeogenesis; Citrate cycle (TCA cycle); Purine metabolism; Alanine, aspartate and glutamate metabolism; Cysteine and methionine metabolism; Valine, leucine and isoleucine biosynthesis; Lysine biosynthesis; Arginine and proline metabolism; Cyanoamino acid metabolism; D-Amino acid metabolism; Glycerophospholipid metabolism; Pyruvate metabolism; Glyoxylate and dicarboxylate metabolism; Propanoate metabolism; Methane metabolism; Porphyrin metabolism; Sulfur metabolism
